Organism: Calidris pygmaea. Proteins placed by automatic annotation (unreviewed entries).

Other members. Genes: ENSCPGG00000007093.1 (A0A8C3JLT5), ENSCPGG00000009612.1 (A0A8C3JTA3)

Pathway: sulfate assimilation (sulfur metabolism) in Calidris pygmaea.
